Thiamine diphosphate biosynthesis in Paenimyroides viscosum

Class: Cofactor biosynthesis. Proteins placed by automatic annotation (unreviewed entries).

Sub-pathway: thiamine diphosphate from thiamine phosphate
Step 1 of 1: thiamine-phosphate kinase (EC 2.7.4.16). Genes: thiL (EG242_01730, A0A3P1B6L6)
  thiamine phosphate + ATP = thiamine diphosphate + ADP [RHEA:15913]
